Organism: Malus domestica
Source: MapMan bin assignment (PLAZA 5.0)

Genes assigned to this bin (2):
- MD15G1410300
- MD08G1220100

MapMan bin: Protein homeostasis > ubiquitin-proteasome system > N-degron pathways > Pro/N-degron pathway > GID ubiquitination complex > component RanBPM/GID1
Identifier: 19.2.1.3.1.1
Parent bin: Protein homeostasis > ubiquitin-proteasome system > N-degron pathways > Pro/N-degron pathway > GID ubiquitination complex
